TRNA-queuosine biosynthesis in Parazoarcus communis

Class: tRNA modification. Proteins placed by automatic annotation (unreviewed entries).

Member: preQ1 synthase (EC 1.7.1.13). Genes: queF (CEW83_13540, A0A2U8GR21)
  7-aminomethyl-7-carbaguanine + 2 NADP(+) = 7-cyano-7-carbaguanine + 2 NADPH + 3 H(+) [RHEA:13409]
Member: tRNA-guanosine(34) preQ1 transglycosylase (EC 2.4.2.29). Genes: tgt (CEW83_18520, A0A2U8GTD8)
  7-aminomethyl-7-carbaguanine + guanosine(34) in tRNA = 7-aminomethyl-7-carbaguanosine(34) in tRNA + guanine [RHEA:24104]
Member: S-adenosylmethionine:tRNA ribosyltransferase-isomerase (EC 2.4.99.17). Genes: queA (CEW83_18525, A0A2U8GU97)
  7-aminomethyl-7-carbaguanosine(34) in tRNA + S-adenosyl-L-methionine = epoxyqueuosine(34) in tRNA + adenine + L-methionine + 2 H(+) [RHEA:32155]
Member: epoxyqueuosine reductase (EC 1.17.99.6). Genes: queG (CEW83_07790, A0A2U8GQ34)
  epoxyqueuosine(34) in tRNA + AH2 = queuosine(34) in tRNA + A + H2O [RHEA:32159]
